MapMan bin: External stimuli response > pathogen > pattern-triggered immunity (PTI) network > fungal elicitor response
Species: Marchantia polymorpha
Database: MapMan bin assignment (MapMan store resource 538)
Identifier: 26.9.1.2
Parent bin: External stimuli response > pathogen > pattern-triggered immunity (PTI) network
Child terms with annotated genes: External stimuli response > pathogen > pattern-triggered immunity (PTI) network > fungal elicitor response > CERK1-LYK5 chitin receptor complex (1); External stimuli response > pathogen > pattern-triggered immunity (PTI) network > fungal elicitor response > chitin receptor protein kinase (CEBiP) (1); External stimuli response > pathogen > pattern-triggered immunity (PTI) network > fungal elicitor response > protein kinase (PBL27/RLCK185) (1)

External stimuli response > pathogen > pattern-triggered immunity (PTI) network > fungal elicitor response > CERK1-LYK5 chitin receptor complex (1):
- mapoly0080s0051

External stimuli response > pathogen > pattern-triggered immunity (PTI) network > fungal elicitor response > chitin receptor protein kinase (CEBiP) (1):
- mapoly0010s0214

External stimuli response > pathogen > pattern-triggered immunity (PTI) network > fungal elicitor response > protein kinase (PBL27/RLCK185) (1):
- mapoly0140s0039
